Organism: Kribbella solani. Proteins placed by automatic annotation (unreviewed entries).

Member: cytochrome-c oxidase (EC 7.1.1.9). Genes: HDA44_002477 (A0A841DQT8)
  4 Fe(II)-[cytochrome c] + O2 + 8 H(+)(in) = 4 Fe(III)-[cytochrome c] + 2 H2O + 4 H(+)(out) [RHEA:11436]

Pathway: oxidative phosphorylation (energy metabolism) in Kribbella solani.
